α-linolenate biosynthesis I (plants and red algae)

Organism: Oryza punctata
Source: OpunctataCyc enzyme list, placed on PMN pathways by enzyme name (computationally predicted pathway/genome database)

Reactions in order:
1. a [glycerolipid]-linoleate + 2 reduced ferredoxin [iron-sulfur] cluster + dioxygen + 2 H+ => a [glycerolipid]-α-linolenate + 2 oxidized ferredoxin [iron-sulfur] cluster + 2 H2O (EC 1.14.19.35; RXN-9667)
   enzyme: linolenoyl-lipid 15-desaturase, encoded by OPUNC03G12980, OPUNC07G25860
2. a [glycerolipid]-linoleate + 2 ferrocytochrome b5 + dioxygen + 2 H+ => a [glycerolipid]-α-linolenate + 2 ferricytochrome b5 + 2 H2O (EC 1.14.19.25; RXN-16046)
   enzyme: linolenoyl-lipid 15-desaturase, encoded by OPUNC03G12980, OPUNC07G25860

Genes (2): OPUNC03G12980, OPUNC07G25860

Identifier: PWY-5997
Pathway class: α-Linolenate Biosynthesis
Linked pathways: a [glycerolipid]-α-linolenate -> arachidonate biosynthesis I (6-desaturase, lower eukaryotes)
Evidence in the reference record: computational

Summary (from the reference record of this pathway):
General Background α-linolenate (often refferred to as simply linolenate) is a polyunsaturated fatty acid (18:3) that is an important constituent of plant membranes. It is also known as an ω-3 fatty acid, referring to the position of the first double bond from the methyl end of the fatty acid. Seed oils are the richest sources of α-linolenate, especially those of rapeseed (canola), soybeans, walnuts, flaxseed (Linseed), perilla, chia and hemp. It is also common in the lipids that are found in thylakoid membranes in the green leaves of broadleaf plants, and in cyanobacteria and alga [PMID 4621688, 414660]. α-linolenate is an essential fatty acid for animals, and is considered an essential dietary requirement for all mammals. About This Pathway In all plant tissues, the major glycerolipids are first synthesized using only palmityl (16:0) and oleoyl (18:1) acyl groups, the products of the plastidic saturated fatty acid synthesis (see palmitate biosynthesis II (bacteria and plants), stearate biosynthesis II (plants) and oleate biosynthesis I (plants)). Subsequent desaturation of the fatty acids to the highly unsaturated forms typical of the membranes of plant cells is carried while they are already attached to lipids. Most of the oleoyl-[acp] is released from the [acp]-moiety and exported from the plastid to the endoplasmic reticulum (ER), and is converted to oleoyl-CoA in the process by the plastidic acyl-CoA synthetase. The oleoyl-CoA is incorporated into lipids, forming a 1,2-diacyl-sn-glycerol-3-phosphate, a diacylglycerol, and a phosphatidylcholine. Further desaturation of the oleoyl groups to linoleoyl groups in the ER occurrs while incorporated into lipids. The first step, which produces a lipid linoleoyl group, is catalyzed by the fatty acyl Δ15 desaturase (endoplasmic reticulum), encoded by the FAD2 gene. The second step, which produces a lipid α-linolenoyl group, is catalyzed by the FAD3-encoded fatty acyl Δ15 desaturase (endoplasmic reticulum). A smaller portion of the oleoyl-[acp] molecules can be incorporated into a 1,2-diacyl-sn-glycerol-3-phosphate and a diacylglycerol within the chloroplast. In this case, the desaturation to a lipid linoleoyl group occurs by a plastidic desaturase, which is encoded by the FAD6 gene, and further desaturation into a lipid α-linolenoyl group is catalyzed by two plastidic desaturases, encoded by the FAD7 and FAD8 genes [PMID 12232435, 11814526].
